Organism: Trifolium pratense
Source: MapMan bin assignment (PLAZA 5.0)

NAD-dependent glycerol-3-phosphate dehydrogenase (2):
TPR.G20251, TPR.G18244

Glycerol-3-phosphate acyltransferase (3):
TPR.G15975, TPR.G1563, TPR.G19127

Glycerol-3-phosphate acyltransferase (6):
TPR.G8522 TPR.G30239 TPR.G8545 TPR.G31486 TPR.G24036 TPR.G40684

Lysophosphatidate acyltransferase (5):
TPR.G15732 TPR.G3420 TPR.G29923 TPR.G6899 TPR.G28049

MapMan bin: Lipid metabolism > glycerolipid biosynthesis > phosphatidate > endoplasmic reticulum phosphatidate biosynthesis
Identifier: 5.2.1.2
Parent bin: Lipid metabolism > glycerolipid biosynthesis > phosphatidate
Child terms with annotated genes: Lipid metabolism > glycerolipid biosynthesis > phosphatidate > endoplasmic reticulum phosphatidate biosynthesis > NAD-dependent glycerol-3-phosphate dehydrogenase (2); Lipid metabolism > glycerolipid biosynthesis > phosphatidate > endoplasmic reticulum phosphatidate biosynthesis > glycerol-3-phosphate acyltransferase (GPAT4-8) (3); Lipid metabolism > glycerolipid biosynthesis > phosphatidate > endoplasmic reticulum phosphatidate biosynthesis > glycerol-3-phosphate acyltransferase (GPAT9) (6); Lipid metabolism > glycerolipid biosynthesis > phosphatidate > endoplasmic reticulum phosphatidate biosynthesis > lysophosphatidate acyltransferase (LPAT) (5)
